# Pitrm1
Organism: Rattus norvegicus (translated from human by orthology)
Identifier: A0A0G2K6D5

Regulation collected from pathway and interaction resources:
- Signalling regulators without a cited paper, each activates Pitrm1: Il23a, Nox4, Vwf [Wang]
- Signalling regulators without a cited paper, each inhibits Pitrm1: Reck [Wang]
- A6K9B6 represses transcription of Pitrm1 [GEREDB, Pavlidis2021; PMID 19877269]